Pinene, camphor and geraniol degradation - Planococcus sp. Y42
KEGG pathway pmar00907
Organism: Planococcus sp. Y42 (Prokaryotes > Bacteria > Bacilli > Planococcus)
Derived from the reference map by orthology, which does not show that the pathway is active here.
Class: Metabolism > Metabolism of terpenoids and polyketides

## Reactions
3-Hydroxy-3-(4-methylpent-3-en-1-yl)glutaryl-CoA => 7-Methyl-3-oxo-6-octenoyl-CoA. 3-Hydroxy-3-(4-methylpent-3-en-1-yl)glutaryl-CoA <=> 7-Methyl-3-oxo-6-octenoyl-CoA + Acetate (R08090, EC 4.1.3.4). Catalysed by hydroxymethylglutaryl-CoA lyase: B0X71_11665, B0X71_17615.
7-Methyl-3-oxo-6-octenoyl-CoA => 5-Methylhex-4-enoyl-CoA. 7-Methyl-3-oxo-6-octenoyl-CoA + CoA <=> 5-Methylhex-4-enoyl-CoA + Acetyl-CoA (R08091, EC 2.3.1.16). Catalysed by acetyl-CoA acyltransferase: B0X71_02380, B0X71_05915.
3-Hydroxy-5-methylhex-4-enoyl-CoA => 5-Methyl-3-oxo-4-hexenoyl-CoA. 3-Hydroxy-5-methylhex-4-enoyl-CoA + NAD+ <=> 5-Methyl-3-oxo-4-hexenoyl-CoA + NADH + H+ (R08094, EC 1.1.1.35). Catalysed by 3-hydroxyacyl-CoA dehydrogenase: B0X71_03905.
5-Methyl-3-oxo-4-hexenoyl-CoA => 3-Methylcrotonyl-CoA. 5-Methyl-3-oxo-4-hexenoyl-CoA + CoA <=> 3-Methylcrotonyl-CoA + Acetyl-CoA (R08095, EC 2.3.1.16). Catalysed by acetyl-CoA acyltransferase: B0X71_02380, B0X71_05915.
